# Proteasome - Heterocephalus glaber (naked mole-rat)
KEGG pathway hgl03050
Organism: Heterocephalus glaber (naked mole-rat) (Eukaryotes > Animals > Mammals > Rodents)
Genes are placed on KEGG's reference pathway by orthology. The organism may not use every step.
Class: Genetic Information Processing > Folding, sorting and degradation

The proteasome is a protein-destroying apparatus involved in many essential cellular functions, such as regulation of cell cycle, cell differentiation, signal transduction pathways, antigen processing for appropriate immune responses, stress signaling, inflammatory responses, and apoptosis. It is capable of degrading a variety of cellular proteins in a rapid and timely fashion and most substrate proteins are modified by ubiquitin before their degradation by the proteasome. The proteasome is a large protein complex consisting of a proteolytic core called the 20S particle and ancillary factors that regulate its activity in various ways. The most common form is the 26S proteasome containing one 20S core particle and two 19S regulatory particles that enable the proteasome to degrade ubiquitinated proteins by an ATP-dependent mechanism. Another form is the immunoproteasome containing two 11S regulatory particles, PA28 alpha and PA28 beta, which are induced by interferon gamma under the conditions of intensified immune response. Other regulatory particles include PA28 gamma and PA200. Although PA28 gamma also belongs to a family of activators of the 20S proteasome, it is localized within the nucleus and forms a homoheptamer. PA28 gamma has been implicated in the regulation of cell cycle progression and apoptosis. PA200 has been identified as a large nuclear protein that stimulates proteasomal hydrolysis of peptides.

Genes:
* Psma1 (101724081): proteasome subunit alpha 1 [K02725; EC 3.4.25.1]
* Psma2 (101702709): proteasome subunit alpha 2 [K02726; EC 3.4.25.1]
* Psma3 (101704566): proteasome subunit alpha 3 [K02727; EC 3.4.25.1]
* Psma4 (101701639): proteasome subunit alpha 4 [K02728; EC 3.4.25.1]
* Psma5 (101699124): proteasome subunit alpha 5 [K02729; EC 3.4.25.1]
* Psma6 (101709607): proteasome subunit alpha 6 [K02730; EC 3.4.25.1]
* Psma7 (101697423): proteasome subunit alpha 7 [K02731; EC 3.4.25.1]
* Psma8 (101703620): proteasome subunit alpha 8 [K02731; EC 3.4.25.1]
* Psmb1 (101701261): proteasome subunit beta 1 [K02732; EC 3.4.25.1]
* Psmb10 (101701334): proteasome subunit beta 10 [K02733; EC 3.4.25.1]
* Psmb2 (101712502): proteasome subunit beta 2 [K02734; EC 3.4.25.1]
* Psmb3 (101720602): proteasome subunit beta 3 [K02735; EC 3.4.25.1]
* Psmb4 (101720684): proteasome subunit beta 4 [K02736; EC 3.4.25.1]
* Psmb5 (101720045): proteasome subunit beta 5 [K02737; EC 3.4.25.1]
* Psmb6 (101712906): proteasome subunit beta 6 [K02738; EC 3.4.25.1]
* Psmb7 (101719491): proteasome subunit beta 7 [K02739; EC 3.4.25.1]
* Psmb8 (101702300): proteasome subunit beta 8 [K02740; EC 3.4.25.1]
* Psmb9 (101701705): proteasome subunit beta 9 [K02741; EC 3.4.25.1]
* Psmd2 (101711698): proteasome 26S subunit, non-ATPase 2 [K03028]
* Psmd4 (101702092): proteasome 26S subunit, non-ATPase 4 [K03029]
* Psmd14 (101697286): proteasome 26S subunit, non-ATPase 14 [K03030]
* Psmd8 (101706427): proteasome 26S subunit, non-ATPase 8 [K03031]
* Psmd1 (101699553): proteasome 26S subunit, non-ATPase 1 [K03032]
* Psmd3 (101700231): proteasome 26S subunit, non-ATPase 3 [K03033]
* Psmd12 (101714054): proteasome 26S subunit, non-ATPase 12 [K03035]
* Psmd11 (101724437): proteasome 26S subunit, non-ATPase 11 [K03036]
* Psmd6 (101703034): proteasome 26S subunit, non-ATPase 6 [K03037]
* Psmd7 (101709806): proteasome 26S subunit, non-ATPase 7 [K03038]
* Psmd13 (101698107): proteasome 26S subunit, non-ATPase 13 [K03039]
* Psmc2 (101721422): proteasome 26S subunit, ATPase 2 [K03061]
* Psmc1 (101698658): proteasome 26S subunit, ATPase 1 [K03062]
* 101722306: 26S protease regulatory subunit 4-like [K03062]
* Psmc4 (101717896): proteasome 26S subunit, ATPase 4 [K03063]
* Psmc6 (101716297): proteasome 26S subunit, ATPase 6 [K03064]
* Psmc3 (101706267): proteasome 26S subunit, ATPase 3 [K03065]
* Psmc5 (101710432): proteasome 26S subunit, ATPase 5 [K03066]
* Ifng (101700722): interferon gamma [K04687]
* Adrm1 (101701681): adhesion regulating molecule 1 [K06691]
* Psmd9 (101704885): proteasome 26S subunit, non-ATPase 9 [K06693]
* Psme1 (101703339): proteasome activator subunit 1 [K06696]
* Psme2 (101702988): proteasome activator subunit 2 [K06697]
* Psme3 (101710384): proteasome activator subunit 3 [K06698]
* Psme4 (101718665): proteasome activator subunit 4 [K06699]
* Psmf1 (101699766): proteasome inhibitor subunit 1 [K06700]
* Psmb11 (101708621): proteasome subunit beta 11 [K11598; EC 3.4.25.1]
* 101699739: proteasome maturation protein [K11599]
* 101704959: proteasome maturation protein [K11599]
* Pomp (101710605): proteasome maturation protein [K11599]
